L-proline biosynthesis I

Organism: Zea mays Oh7B
Source: MaizeGDB_E2P2_Oh7B E2P2 pathway table (computationally predicted pathway/genome database)

Identifier: PROSYN-PWY
Pathway class: L-proline Biosynthesis
Linked pathways: L-glutamate -> L-glutamate Biosynthesis
Evidence in the reference record: experimental

Steps:
1. L-glutamate + ATP => γ-L-glutamyl 5-phosphate + ADP (EC 2.7.2.11; GLUTKIN-RXN)
   enzyme: glutamate 5-kinase, encoded by Zm00038ab140740, Zm00038ab296200, Zm00038ab355740, Zm00038ab376090
2. γ-L-glutamyl 5-phosphate + NADPH + H+ => L-glutamate 5-semialdehyde + phosphate + NADP+ (EC 1.2.1.41; GLUTSEMIALDEHYDROG-RXN)
   enzyme: glutamate-5-semialdehyde dehydrogenase, encoded by Zm00038ab140740, Zm00038ab296200, Zm00038ab355740, Zm00038ab376090
3. L-glutamate 5-semialdehyde <=> H+ + H2O + (S)-1-pyrroline-5-carboxylate (SPONTPRO-RXN; spontaneous)
4. (S)-1-pyrroline-5-carboxylate + NAD(P)H + 2 H+ => L-proline + NAD(P)+ (EC 1.5.1.2; PYRROLINECARBREDUCT-RXN)
   enzyme: pyrroline-5-carboxylate reductase, encoded by Zm00038ab144030

Genes (5): Zm00038ab140740, Zm00038ab296200, Zm00038ab355740, Zm00038ab376090, Zm00038ab144030
